Organism: Escherichia coli str. K-12 substr. DH10B
Category: Metabolite Pathway / Metabolic
Propagated by homology from SMP0002086

## Description
Guanosine can be converted into guanine through a phosphate driven guanosine phosphorylase resulting in the release of an alpha-D-ribose 1 phosphate and a guanine. This compound in turn reacts with a PRPP through a guanine phosphoribosyltransferase resulting in the release of a pyrophosphate and a GMP. Guanosine can also react with and ATP driven guanosine kinase resulting in the release of an ADP, s hydrogen ion and a GMP

## Reactions among these elements
1. Guanosine + Adenosine triphosphate => Adenosine diphosphate + Hydrogen Ion + Guanosine monophosphate; catalysed by inosine-guanosine kinase

## Compounds and other labels in the diagram
Guanine; Guanosine; Guanosine monophosphate; Phosphoribosyl pyrophosphate; Ribose 1-phosphate

## References
PMID 7721718, PMID 7665468, PMID 9278503, PMID 1714590, PMID 7610040, PMID 6396164, PMID 3886014, PMID 6324103

Pathway: Guanine and Guanosine Salvage (SMP0501628)